IMP biosynthesis via salvage pathway in Cronobacter turicensis z3032

Class: Purine metabolism. Proteins placed by automatic annotation (unreviewed entries).

Sub-pathway: IMP from hypoxanthine
Step 1 of 1: hypoxanthine phosphoribosyltransferase (EC 2.4.2.8). Genes: hpt (Ctu_07640, C9XW69)
  GMP + diphosphate = guanine + 5-phospho-alpha-D-ribose 1-diphosphate [RHEA:25424]
  IMP + diphosphate = hypoxanthine + 5-phospho-alpha-D-ribose 1-diphosphate [RHEA:17973]

Sub-pathway: IMP from inosine
Step 1 of 1: inosine kinase (EC 2.7.1.73). Genes: gsk (Ctu_10860, C9XXV2)
  inosine + ATP = IMP + ADP + H(+) [RHEA:21140]
  guanosine + ATP = GMP + ADP + H(+) [RHEA:27710]
